L-tyrosine biosynthesis in Shewanella denitrificans OS217

Class: Amino-acid biosynthesis. Proteins placed by automatic annotation (unreviewed entries).

Other members. Genes: Sden_2749 (Q12KJ8)
